Organism: Litorivita pollutaquae. Proteins placed by automatic annotation (unreviewed entries).

Sub-pathway: alpha-ribazole from 5,6-dimethylbenzimidazole
Step 1 of 2: nicotinate-nucleotide--dimethylbenzimidazole phosphoribosyltransferase (EC 2.4.2.21). Genes: cobT (DI396_13685, A0A2V4MWD2)
  5,6-dimethylbenzimidazole + nicotinate beta-D-ribonucleotide = alpha-ribazole 5'-phosphate + nicotinate + H(+) [RHEA:11196]

Pathway: alpha-ribazole biosynthesis (nucleoside biosynthesis) in Litorivita pollutaquae.
